Organism: Lupinus albus
Source: MapMan bin assignment (PLAZA 5.0)

Genes assigned to this bin (1):
- Lalb_Chr23g0273351

MapMan bin: Cell cycle organisation > mitosis and meiosis > meiotic recombination > meiotic crossover > class I interference-sensitive crossover pathway > pachytene checkpoint protein (PCH2/CRC1)
Identifier: 13.3.5.5.1.7
Parent bin: Cell cycle organisation > mitosis and meiosis > meiotic recombination > meiotic crossover > class I interference-sensitive crossover pathway
